One subsystem of EMBL GEMs Gordonia sputi NBRC 100414, a genome-scale metabolic model of Gordonia sputi NBRC 100414: 6 reactions and 4 genes.
The model file names no subsystems; reactions are grouped by the subsystem or pathway that their identifiers have in BiGG, VMH, KEGG or MetaCyc, so a group may be only a fragment of its pathway.

- CoA + H2O => 2 H+ + Pantetheine 4'-phosphate + Adenosine 3',5'-bisphosphate in the cytosol. Acyl Carrier Protein Synthase (EC 3.6.1.-), encoded by WP_005208287.1.
- 4-Amino-5-hydroxymethyl-2-methylpyrimidine + CTP => 4-Amino-2-methyl-5-phosphomethylpyrimidine + CDP + H+ in the cytosol. Hydroxymethylpyrimidine kinase (CTP), encoded by WP_085941942.1.
- 4-Amino-5-hydroxymethyl-2-methylpyrimidine + UTP => 4-Amino-2-methyl-5-phosphomethylpyrimidine + H+ + UDP in the cytosol. Hydroxymethylpyrimidine kinase (UTP), encoded by WP_085941942.1.
- 4-Amino-5-hydroxymethyl-2-methylpyrimidine + GTP => 4-Amino-2-methyl-5-phosphomethylpyrimidine + GDP + H+ in the cytosol. Hydroxymethylpyrimidine kinase (GTP), encoded by WP_085941942.1.
- 2-C-methyl-D-erythritol 2,4-cyclodiphosphate + H+ + Ferredoxin (reduced form 4:2) => 1-hydroxy-2-methyl-2-(E)-butenyl 4-diphosphate + H2O + Ferredoxin (oxidized form 4:2) in the cytosol. 2C-methyl-D-erythritol 2,4 cyclodiphosphate dehydratase, encoded by WP_005204939.1.
- D-4'-Phosphopantothenate + CTP + L-Cysteine => N-((R)-4-Phosphopantothenoyl)-L-cysteine + CDP + H+ + Phosphate in the cytosol. Phosphopantothenate-cysteine ligase (EC 6.3.2.5), encoded by WP_005202697.1.

Genes: WP_005208287.1, WP_085941942.1, WP_005204939.1, WP_005202697.1

Subsystem: Vitamins and Cofactor Biosynthesis